Organism: Oryza sativa Kitaake
Source: MapMan bin assignment (PLAZA 5.0)

Genes assigned to this bin (1):
- OsKitaake08g218700

MapMan bin: Protein translocation > endoplasmic reticulum > co-translational insertion system > SRP (signal recognition particle) receptor complex > component SR-beta
Identifier: 23.3.1.2.2
Parent bin: Protein translocation > endoplasmic reticulum > co-translational insertion system > SRP (signal recognition particle) receptor complex
